Methionine and cysteine metabolism in Mesorhizobium loti MAFF303099
Subsystem of AGORA2 Mesorhizobium loti MAFF303099, a genome-scale metabolic model of Mesorhizobium loti MAFF303099, version 2.01. It holds 27 reactions and 45 genes.
Reactions are grouped by the subsystem they have in other AGORA2 strains.

reaction | equation | compartment | EC | gene rule | PMID
homoserine O-trans-acetylase | Acetyl-CoA + L-homoserine <=> O-Acetyl-L-homoserine + CoA | cytoplasm | 2.3.1.31 | 266835.9.2818.peg | -
O-acetylhomoserine (thiol)-lyase | O-Acetyl-L-homoserine + Hydrogen sulfide => Acetate + H+ + L-homocysteine | cytoplasm | 2.5.1.49 | 266835.9.6772.peg | -
O-Acetyl-L-homoserine acetate-lyase | O-Acetyl-L-homoserine + Reduced thioredoxin + thiosulfate(2-) <=> Acetate + H+ + L-homocysteine + Sulfite + Oxidized thioredoxin | cytoplasm | 2.5.1.49 | 266835.1.peg.4378 or 266835.1.peg.6656 or 266835.1.peg.6657 | -
cysteine synthase (Thiosulfate) | O-Acetyl-L-serine + Reduced thioredoxin + thiosulfate(2-) <=> Acetate + L-cysteine + H+ + Sulfite + Oxidized thioredoxin | cytoplasm | 2.5.1.47 | 266835.1.peg.3547 or 266835.1.peg.3576 | -
Cysteine Desulfhydrase | L-cysteine + H2O => Hydrogen sulfide + Ammonium + Pyruvate | cytoplasm | 4.4.1.1 | g.571.peg.759 or g.571.peg.2620 or g.571.peg.6481 or g.571.peg.6657 | -
cysteine synthase | O-Acetyl-L-serine + Hydrogen sulfide => Acetate + L-cysteine + H+ | cytoplasm | 2.5.1.47 | 266835.9.277_7.peg or 266835.9.3558_8.peg or 266835.9.3649_5.peg or 266835.9.3678_5.peg or 266835.9.7185_5.peg | -
O-Acetyl-L-homoserine succinate-lyase (adding cysteine) | O-Acetyl-L-homoserine + L-cysteine => Acetate + L-cystathionine + H+ | cytoplasm | 2.5.1.48 | 266835.9.1305.peg | -
Cystathionine G-Lyase | L-cystathionine + H2O => 2-Oxobutanoate + L-cysteine + Ammonium | cytoplasm | 4.4.1.1 | g.571.peg.2620 or g.571.peg.759 | -
O-succinylhomoserine lyase reversible | L-cysteine + O-Succinyl-L-homoserine <=> L-cystathionine + H+ + Succinate | cytoplasm | 4.2.99.9 | 266835.1.peg.673 | -
cystathionine b-lyase | L-cystathionine + H2O => L-homocysteine + Ammonium + Pyruvate | cytoplasm | 4.4.1.8 | 266835.9.6512_18.peg | -
Adenosylhomocysteinase | S-Adenosyl-L-homocysteine + H2O <=> Adenosine + L-homocysteine | cytoplasm | 3.3.1.1 | g.571.peg.3853 or g.571.peg.5745 or g.571.peg.5617 or g.571.peg.2518 | -
Cystathionine Beta-Synthase | L-homocysteine + L-serine => L-cystathionine + H2O | cytoplasm | 4.2.1.22 | 266835.9.277_7.peg or 266835.9.3558_8.peg or 266835.9.3649_5.peg or 266835.9.3678_5.peg or 266835.9.7185_5.peg | -
homocysteine S-methyltransferase | S-Adenosyl-L-methionine + L-homocysteine => S-Adenosyl-L-homocysteine + H+ + L-methionine | cytoplasm | 2.1.1.10 | 266835.9.1038.peg | -
Methyltransferase | 5 Methyltetrahydropteroyltri L glutamate + S-Adenosyl-L-homocysteine + H+ <=> S-Adenosyl-L-methionine + Tetrahydropteroyltri L glutamate | cytoplasm | 2.1.1.- | g.571.peg.4519 | -
S-adenosylhomocysteine nucleosidase reversible | S-Adenosyl-L-homocysteine + H2O <=> Adenine + S-Ribosyl-L-homocysteine | cytoplasm | 3.2.2.9 | g.571.peg.4783 and g.571.peg.4783 | -
Methionine Adenosyltransferase | ATP + H2O + L-methionine => S-Adenosyl-L-methionine + phosphate + Diphosphate | cytoplasm | 2.5.1.6 | g.571.peg.4446 or g.571.peg.3758 | -
L-methionine-S-oxide reductase, reversible | L-Methionine Sulfoxide + Reduced thioredoxin <=> H2O + L-methionine + Oxidized thioredoxin | cytoplasm | 1.8.4.13, 1.8.4.14 | g.571.peg.496 or g.571.peg.2577 | -
Homocysteine Methyltransferase | L-homocysteine + S-Methyl-L-methionine => H+ + 2 L-methionine | cytoplasm | 2.1.1.10 | g.571.peg.854 | -
Methionine Synthase | 5-Methyltetrahydrofolate + L-homocysteine => H+ + L-methionine + 5,6,7,8-Tetrahydrofolate | cytoplasm | 2.1.1.13 | 266835.9.4938.peg or 266835.9.4939.peg | -
5 methyltetrahydropteroyltriglutamate homocysteine S methyltransferase | 5 Methyltetrahydropteroyltri L glutamate + L-homocysteine => L-methionine + Tetrahydropteroyltri L glutamate | cytoplasm | 2.1.1.14 | 266835.9.4878_18.peg | -
O-succinylhomoserine lyase (H2S), irreversible | Hydrogen sulfide + O-Succinyl-L-homoserine => H+ + L-homocysteine + Succinate | cytoplasm | 4.2.99.9 | 266835.1.peg.673 | -
3-Mercaptolactate:NAD+ Oxidoreductase | 3-Mercaptolactate + NAD+ <=> H+ + 3-mercaptopyruvate + NADH | cytoplasm | 1.1.1.27 | g.571.peg.4907 or g.571.peg.1109 or g.571.peg.2750 | -
3-Mercaptopyruvate Sulfurtransferase | hydrogen cyanide + 3-mercaptopyruvate => H+ + Pyruvate + thiocyanate | cytoplasm | 2.8.1.2 | g.571.peg.3902 or g.571.peg.6889 or g.571.peg.4463 | -
RE3009C | Phosphoadenosine phosphosulfate + Reduced thioredoxin => 2 H+ + adenosine 3,5-bismonophosphate(4-) + Sulfite + Oxidized thioredoxin | cytoplasm | - | g.571.peg.1355 and g.571.peg.1355 | -
Serine acetyltransferase (EC 2.3.1.30) | Acetyl-CoA + L-serine => O-Acetyl-L-serine + CoA | cytoplasm | 2.3.1.30 | 266835.9.136_1.peg | -
O-succinylhomoserine lyase (elimination) | H2O + O-Succinyl-L-homoserine => 2-Oxobutanoate + H+ + Ammonium + Succinate | cytoplasm | - | g.571.peg.979 or g.571.peg.6958 | -
L-Serine Ammonia-Lyase Ec:4.3.1.17 | L-serine => Ammonium + Pyruvate | cytoplasm | 4.3.1.17 | g.571.peg.4659 and g.571.peg.4659 | -